Tyrosine metabolism in Arsenicicoccus cauae
Subsystem of 2663847.3 (emmamglass/ProbioticsAndWomensHealth), a genome-scale metabolic model of Arsenicicoccus cauae. It holds 7 reactions and 7 genes.
The model file names no subsystems; reactions are grouped by the subsystem or pathway that their identifiers have in BiGG, VMH, KEGG or MetaCyc, so a group may be only a fragment of its pathway.
Gene identifiers with a prefix, such as say:TPY_2464, appear to be sequence matches in KEGG and can belong to other species.

reaction | equation | compartment | EC | gene rule | PMID
5-Oxopent-3-ene-1,2,5-tricarboxylate carboxy-lyase | 5-Carboxy-2-oxohept-3-enedioate + H+ -> 2-Hydroxyhepta-2,4-dienedioate + CO2 | cytosol | 4.1.1.68 | say:TPY_2464 | -
rxn02885 | 2-Oxohept-3-enedioate <-> 2-Hydroxyhepta-2,4-dienedioate | cytosol | 5.3.2.M1, 5.3.3.- | say:TPY_2464 | -
3,4-Dihydroxyphenylglycolaldehyde Reductase | 3,4-Dihydroxymandelaldehyde + NADH + H+ <-> 3,4-Dihydroxyphenylethyleneglycol + NAD | cytosol | 1.1.1.1 | rpa:RPA2018 or hma:pNG7103 or nfa:NFA_12770 | -
3,4-Dihydroxy-L-Phenylalanine:Oxygen 4,5-Oxidoreductase (Recyclizing) | L-Dopa + O2 -> 4-(L-Alanin-3-yl)-2-hydroxy-cis,cis-muconate 6-semialdehyde + H+ | cytosol | 1.13.11.-, 1.13.11.29 | mtv:RVBD_0781 | -
3-Maleylpyruvate cis-trans-isomerase | Maleylpyruvate <-> 3-Fumarylpyruvate | cytosol | 5.2.1.2, 5.2.1.4 | ica:Intca_1676 | -
3-Fumarylpyruvate Fumarylhydrolase | 3-Fumarylpyruvate + H2O -> Pyruvate + H+ + Fumarate | cytosol | 3.7.1.-, 3.7.1.20, 3.7.1.5 | vne:CFK40_00345 | -
4-Hydroxyphenylpyruvate:oxygen oxidoreductase (decarboxylating) | 2 p-hydroxyphenylpyruvate + O2 -> 2 4-Hydroxyphenylacetate + 2 CO2 | cytosol | 1.2.3.13 | - | -